Organism: Oryza sativa ssp. japonica
Source: MapMan bin assignment (PLAZA 5.0)

Genes assigned to this bin (10):
- LOC107275645 (protein ZINC INDUCED FACILITATOR-LIKE 1)
- LOC4324386 (probable peptide/nitrate transporter At3g43790)
- LOC4326904 (protein ZINC INDUCED FACILITATOR-LIKE 1)
- LOC4349705 (protein ZINC INDUCED FACILITATOR-LIKE 1)
- LOC4349708 (protein ZINC INDUCED FACILITATOR-LIKE 1)
- LOC4349712 (protein ZINC INDUCED FACILITATOR-LIKE 1)
- LOC4351424 (protein ZINC INDUCED FACILITATOR-LIKE 1)
- LOC4351426 (protein ZINC INDUCED FACILITATOR-LIKE 1)
- LOC4351427 (protein ZINC INDUCED FACILITATOR-LIKE 1)
- OsTOM1

MapMan bin: Solute transport > carrier-mediated transport > MFS superfamily > DHA-1 family > metal chelator transporter (ZIF/TOM)
Identifier: 24.2.2.2.1
Parent bin: Solute transport > carrier-mediated transport > MFS superfamily > DHA-1 family
